# Protein translocation > endoplasmic reticulum > co-translational insertion system

Organism: Musa acuminata
Source: MapMan bin assignment (PLAZA 5.0)

Protein translocation > endoplasmic reticulum > co-translational insertion system > SRP (signal recognition particle) complex (10):
Ma05_g25500, Ma06_g01590, Ma06_g04120, Ma07_g12960, Ma08_g03000, Ma08_g21350, Ma09_g05130, Ma09_g26120, Ma10_g02560, Ma10_g25180

Protein translocation > endoplasmic reticulum > co-translational insertion system > SRP (signal recognition particle) receptor complex (5):
Ma05_g23070, Ma11_g19600, Ma09_g12380, Ma03_g03980, Ma11_g03830

Protein translocation > endoplasmic reticulum > co-translational insertion system > Sec61 subcomplex (15):
Ma10_g29440, Ma04_g02100, Ma07_g25660, Ma10_g30790, Ma07_g10060, Ma08_g17970, Ma09_g13100, Ma05_g04470, Ma10_g16660, Ma05_g17750, Ma07_g24180, Ma06_g08470, Ma09_g04680, Ma05_g08130, Ma11_g23180

Protein translocation > endoplasmic reticulum > co-translational insertion system > accessory component Sec62 (1):
Ma06_g26810

Protein translocation > endoplasmic reticulum > co-translational insertion system > accessory component Sec63 (1):
Ma01_g17280

Protein translocation > endoplasmic reticulum > co-translational insertion system > accessory component TPR7 (1):
Ma10_g28860

Identifier: 23.3.1
Parent bin: Protein translocation > endoplasmic reticulum
Child terms with annotated genes: Protein translocation > endoplasmic reticulum > co-translational insertion system > SRP (signal recognition particle) complex (10); Protein translocation > endoplasmic reticulum > co-translational insertion system > SRP (signal recognition particle) receptor complex (5); Protein translocation > endoplasmic reticulum > co-translational insertion system > Sec61 subcomplex (15); Protein translocation > endoplasmic reticulum > co-translational insertion system > accessory component Sec62 (1); Protein translocation > endoplasmic reticulum > co-translational insertion system > accessory component Sec63 (1); Protein translocation > endoplasmic reticulum > co-translational insertion system > accessory component TPR7 (1)
